Organism: Homo sapiens
Evidence: text mining, prediction, high-throughput screens or automatic expansion of pathway diagrams; not curated as such by hand

Text-mined or predicted regulation:
Transcription factors without a cited paper, each regulates transcription of [this gene product]: ATF1, CREB1, TFAP2A [RegNetwork, TRED, DoRothEA confidence D]; CEBPA, CTCF, EGR1, ETS1, FOS, FOXA1, GATA2, GATA3, HNF4A, MITF, PRDM14, SPI1, TAL1, TFAP2C [PAZAR, DoRothEA confidence D]; HMBOX1, MEIS2 [ReMap, DoRothEA confidence D]; NFKB1 [ARACNe-GTEx, RegNetwork, TRED, DoRothEA confidence D]; NRF1 [ENCODE-proximal]; STAT1 [ENCODE-proximal, PAZAR, DoRothEA confidence D]

Target: TOP1
Identifier: P11387
Protein name: DNA topoisomerase 1